Protein homeostasis > ubiquitin-proteasome system > 26S proteasome > 20S core particle > beta-type components > component beta type-4
Capsicum annuum, MapMan bin assignment (PLAZA 5.0)

Identifier: 19.2.5.1.2.4
Parent bin: Protein homeostasis > ubiquitin-proteasome system > 26S proteasome > 20S core particle > beta-type components

Genes assigned to this bin (1):
- CAN.G1094.26
